KBase model GCF_000214725.1: Amino sugar and nucleotide sugar metabolism
Organism: Methanobacterium paludis
9 reactions and 8 genes.
The model file names no subsystems; reactions are grouped by the subsystem or pathway that their identifiers have in BiGG, VMH, KEGG or MetaCyc, so a group may be only a fragment of its pathway.

- Acetyl-CoA + D-Glucosamine1-phosphate => CoA + H+ + N-Acetyl-D-glucosamine1-phosphate in the cytosol. Acetyl-CoA:D-glucosamine-1-phosphate N-acetyltransferase (EC 2.3.1.157), encoded by glmU [MSWAN_RS01795].
- UTP + N-Acetyl-D-glucosamine1-phosphate <=> PPi + UDP-N-acetylglucosamine in the cytosol. UTP:N-acetyl-alpha-D-glucosamine-1-phosphate uridylyltransferase (EC 2.7.7.23), encoded by glmU [MSWAN_RS01795].
- H2O + UDP-N-acetylglucosamine => UDP + N-Acetyl-D-mannosamine in the cytosol. UDP-N-acetyl-D-glucosamine 2-epimerase (EC 3.2.1.183, 5.1.3.14), encoded by wecB [MSWAN_RS07550] and wecB [MSWAN_RS03340].
- H2O + Phosphoenolpyruvate + N-Acetyl-D-mannosamine => Phosphate + Neu5Ac in the cytosol. phosphoenolpyruvate:N-acetyl-D-mannosamine C-(1-carboxyvinyl)transferase (phosphate-hydrolysing, 2-carboxy-2-oxoethyl-forming) (EC 2.5.1.56, 4.1.3.19), encoded by MSWAN_RS06755 and neuB [MSWAN_RS06740].
- UDP-N-acetylglucosamine <=> UDP-N-acetyl-D-galactosamine in the cytosol. UDP-N-acetyl-D-glucosamine 4-epimerase (EC 5.1.3.2, 5.1.3.7), encoded by MSWAN_RS04685 and galE [MSWAN_RS02775] and MSWAN_RS06800.
- UDP-N-acetylglucosamine <=> UDP-N-acetyl-D-mannosamine in the cytosol. UDP-N-acetyl-D-glucosamine 2-epimerase (EC 5.1.3.14), encoded by wecB [MSWAN_RS07550] and wecB [MSWAN_RS03340].
- UDP-N-acetylglucosamine + Phosphoenolpyruvate => Phosphate + UDP-N-acetylglucosamine enolpyruvate in the cytosol. Phosphoenolpyruvate:UDP-N-acetyl-D-glucosamine 1-carboxyvinyl-transferase (EC 2.5.1.7), no gene assigned.
- NADPH + H+ + UDP-N-acetylglucosamine enolpyruvate => NADP + UDP-MurNAc in the cytosol. UDP-N-acetylmuramate:NADP+ oxidoreductase (EC 1.1.1.158, 1.3.1.98), no gene assigned.
- D-Glucosamine1-phosphate <=> D-Glucosamine phosphate in the cytosol. D-Glucosamine 1-phosphate 1,6-phosphomutase (EC 5.4.2.10), encoded by glmM [MSWAN_RS01800].

Genes: wecB, MSWAN_RS04685, galE, MSWAN_RS06800, MSWAN_RS06755, neuB, glmU, glmM